Organism: Oryza brachyantha
Source: MapMan bin assignment (PLAZA 5.0)

Genes assigned to this bin (1):
- LOC102717808 (mitochondrial intermediate peptidase, mitochondrial)

MapMan bin: Protein modification > targeting peptide maturation > mitochondrion > mitochondrial intermediate peptidase (OCT1/MIP)
Identifier: 18.11.2.4
Parent bin: Protein modification > targeting peptide maturation > mitochondrion
